Organism: Hermetia illucens. Proteins placed by automatic annotation (unreviewed entries).

Member: 3-hydroxyacyl-[acyl-carrier-protein] dehydratase (EC 4.2.1.59); 3-oxoacyl-[acyl-carrier-protein] reductase (EC 1.1.1.100); beta-ketoacyl-[acyl-carrier-protein] synthase I (EC 2.3.1.41); enoyl-[acyl-carrier-protein] reductase (NADPH, Re-specific) (EC 1.3.1.39); enoyl-[acyl-carrier-protein] reductase (EC 1.3.1.104); oleoyl-[acyl-carrier-protein] hydrolase (EC 3.1.2.14); [acyl-carrier-protein] S-acetyltransferase (EC 2.3.1.38). Genes: HERILL_LOCUS15428 (A0A7R8V5A2)
  a (3R)-hydroxyacyl-[ACP] = a (2E)-enoyl-[ACP] + H2O [RHEA:13097]
  (3R)-hydroxydecanoyl-[ACP] = (2E)-decenoyl-[ACP] + H2O [RHEA:41860]
  a (3R)-hydroxyacyl-[ACP] + NADP(+) = a 3-oxoacyl-[ACP] + NADPH + H(+) [RHEA:17397]
  a fatty acyl-[ACP] + malonyl-[ACP] + H(+) = a 3-oxoacyl-[ACP] + holo-[ACP] + CO2 [RHEA:22836]
  dodecanoyl-[ACP] + malonyl-[ACP] + H(+) = 3-oxotetradecanoyl-[ACP] + holo-[ACP] + CO2 [RHEA:41884]
  tetradecanoyl-[ACP] + malonyl-[ACP] + H(+) = 3-oxohexadecanoyl-[ACP] + holo-[ACP] + CO2 [RHEA:41900]
  octanoyl-[ACP] + malonyl-[ACP] + H(+) = 3-oxodecanoyl-[ACP] + holo-[ACP] + CO2 [RHEA:41852]
  hexanoyl-[ACP] + malonyl-[ACP] + H(+) = 3-oxooctanoyl-[ACP] + holo-[ACP] + CO2 [RHEA:41836]
  decanoyl-[ACP] + malonyl-[ACP] + H(+) = 3-oxododecanoyl-[ACP] + holo-[ACP] + CO2 [RHEA:41868]
  butanoyl-[ACP] + malonyl-[ACP] + H(+) = 3-oxohexanoyl-[ACP] + holo-[ACP] + CO2 [RHEA:41820]
  a 2,3-saturated acyl-[ACP] + NADP(+) = a (2E)-enoyl-[ACP] + NADPH + H(+) [RHEA:22564]
  (3R)-hydroxyhexadecanoyl-[ACP] = (2E)-hexadecenoyl-[ACP] + H2O [RHEA:41908]
  3-oxohexadecanoyl-[ACP] + NADPH + H(+) = (3R)-hydroxyhexadecanoyl-[ACP] + NADP(+) [RHEA:41904]
  (3R)-hydroxyoctanoyl-[ACP] = (2E)-octenoyl-[ACP] + H2O [RHEA:41844]
  3-oxobutanoyl-[ACP] + NADPH + H(+) = (3R)-hydroxybutanoyl-[ACP] + NADP(+) [RHEA:41804]
  (2E)-butenoyl-[ACP] + NADPH + H(+) = butanoyl-[ACP] + NADP(+) [RHEA:41812]
  (3R)-hydroxydodecanoyl-[ACP] = (2E)-dodecenoyl-[ACP] + H2O [RHEA:41876]
  (3R)-hydroxyhexanoyl-[ACP] = (2E)-hexenoyl-[ACP] + H2O [RHEA:41828]
  3-oxodecanoyl-[ACP] + NADPH + H(+) = (3R)-hydroxydecanoyl-[ACP] + NADP(+) [RHEA:41856]
  3-oxooctanoyl-[ACP] + NADPH + H(+) = (3R)-hydroxyoctanoyl-[ACP] + NADP(+) [RHEA:41840]
  (3R)-hydroxytetradecanoyl-[ACP] = (2E)-tetradecenoyl-[ACP] + H2O [RHEA:41892]
  3-oxohexanoyl-[ACP] + NADPH + H(+) = (3R)-hydroxyhexanoyl-[ACP] + NADP(+) [RHEA:41824]
  hexadecanoyl-[ACP] + malonyl-[ACP] + H(+) = 3-oxooctadecanoyl-[ACP] + holo-[ACP] + CO2 [RHEA:41916]
  (3R)-hydroxybutanoyl-[ACP] = (2E)-butenoyl-[ACP] + H2O [RHEA:41808]
  (2E)-octadecenoyl-[ACP] + NADPH + H(+) = octadecanoyl-[ACP] + NADP(+) [RHEA:41928]
  tetradecanoyl-[ACP] + H2O = tetradecanoate + holo-[ACP] + H(+) [RHEA:30123]
  (2E)-decenoyl-[ACP] + NADPH + H(+) = decanoyl-[ACP] + NADP(+) [RHEA:41864]
  (2E)-dodecenoyl-[ACP] + NADPH + H(+) = dodecanoyl-[ACP] + NADP(+) [RHEA:41880]
  acetyl-[ACP] + malonyl-[ACP] + H(+) = 3-oxobutanoyl-[ACP] + holo-[ACP] + CO2 [RHEA:41800]
  3-oxotetradecanoyl-[ACP] + NADPH + H(+) = (3R)-hydroxytetradecanoyl-[ACP] + NADP(+) [RHEA:41888]
  (2E)-hexenoyl-[ACP] + NADPH + H(+) = hexanoyl-[ACP] + NADP(+) [RHEA:41832]
  (2E)-hexadecenoyl-[ACP] + NADPH + H(+) = hexadecanoyl-[ACP] + NADP(+) [RHEA:41912]
  (2E)-octenoyl-[ACP] + NADPH + H(+) = octanoyl-[ACP] + NADP(+) [RHEA:41848]
  (3R)-hydroxyoctadecanoyl-[ACP] = (2E)-octadecenoyl-[ACP] + H2O [RHEA:41924]
  3-oxooctadecanoyl-[ACP] + NADPH + H(+) = (3R)-hydroxyoctadecanoyl-[ACP] + NADP(+) [RHEA:41920]
  (2E)-tetradecenoyl-[ACP] + NADPH + H(+) = tetradecanoyl-[ACP] + NADP(+) [RHEA:41896]
  hexadecanoyl-[ACP] + H2O = hexadecanoate + holo-[ACP] + H(+) [RHEA:41932]
  3-oxododecanoyl-[ACP] + NADPH + H(+) = (3R)-hydroxydodecanoyl-[ACP] + NADP(+) [RHEA:41872]
  holo-[ACP] + acetyl-CoA = acetyl-[ACP] + CoA [RHEA:41788]
Member: 3-hydroxyacyl-[acyl-carrier-protein] dehydratase (EC 4.2.1.59); 3-oxoacyl-[acyl-carrier-protein] reductase (EC 1.1.1.100); beta-ketoacyl-[acyl-carrier-protein] synthase I (EC 2.3.1.41); enoyl-[acyl-carrier-protein] reductase (NADPH, Re-specific) (EC 1.3.1.39); enoyl-[acyl-carrier-protein] reductase (EC 1.3.1.104); [acyl-carrier-protein] S-acetyltransferase (EC 2.3.1.38); oleoyl-[acyl-carrier-protein] hydrolase (EC 3.1.2.14). Genes: HERILL_LOCUS8760 (A0A7R8YUM2)
  a (3R)-hydroxyacyl-[ACP] = a (2E)-enoyl-[ACP] + H2O [RHEA:13097]
  (3R)-hydroxydecanoyl-[ACP] = (2E)-decenoyl-[ACP] + H2O [RHEA:41860]
  a (3R)-hydroxyacyl-[ACP] + NADP(+) = a 3-oxoacyl-[ACP] + NADPH + H(+) [RHEA:17397]
  a fatty acyl-[ACP] + malonyl-[ACP] + H(+) = a 3-oxoacyl-[ACP] + holo-[ACP] + CO2 [RHEA:22836]
  tetradecanoyl-[ACP] + malonyl-[ACP] + H(+) = 3-oxohexadecanoyl-[ACP] + holo-[ACP] + CO2 [RHEA:41900]
  decanoyl-[ACP] + malonyl-[ACP] + H(+) = 3-oxododecanoyl-[ACP] + holo-[ACP] + CO2 [RHEA:41868]
  hexanoyl-[ACP] + malonyl-[ACP] + H(+) = 3-oxooctanoyl-[ACP] + holo-[ACP] + CO2 [RHEA:41836]
  dodecanoyl-[ACP] + malonyl-[ACP] + H(+) = 3-oxotetradecanoyl-[ACP] + holo-[ACP] + CO2 [RHEA:41884]
  octanoyl-[ACP] + malonyl-[ACP] + H(+) = 3-oxodecanoyl-[ACP] + holo-[ACP] + CO2 [RHEA:41852]
  butanoyl-[ACP] + malonyl-[ACP] + H(+) = 3-oxohexanoyl-[ACP] + holo-[ACP] + CO2 [RHEA:41820]
  a 2,3-saturated acyl-[ACP] + NADP(+) = a (2E)-enoyl-[ACP] + NADPH + H(+) [RHEA:22564]
  (3R)-hydroxyhexadecanoyl-[ACP] = (2E)-hexadecenoyl-[ACP] + H2O [RHEA:41908]
  (3R)-hydroxyhexanoyl-[ACP] = (2E)-hexenoyl-[ACP] + H2O [RHEA:41828]
  3-oxodecanoyl-[ACP] + NADPH + H(+) = (3R)-hydroxydecanoyl-[ACP] + NADP(+) [RHEA:41856]
  (3R)-hydroxybutanoyl-[ACP] = (2E)-butenoyl-[ACP] + H2O [RHEA:41808]
  (3R)-hydroxytetradecanoyl-[ACP] = (2E)-tetradecenoyl-[ACP] + H2O [RHEA:41892]
  3-oxohexanoyl-[ACP] + NADPH + H(+) = (3R)-hydroxyhexanoyl-[ACP] + NADP(+) [RHEA:41824]
  hexadecanoyl-[ACP] + malonyl-[ACP] + H(+) = 3-oxooctadecanoyl-[ACP] + holo-[ACP] + CO2 [RHEA:41916]
  3-oxooctanoyl-[ACP] + NADPH + H(+) = (3R)-hydroxyoctanoyl-[ACP] + NADP(+) [RHEA:41840]
  (3R)-hydroxydodecanoyl-[ACP] = (2E)-dodecenoyl-[ACP] + H2O [RHEA:41876]
  3-oxohexadecanoyl-[ACP] + NADPH + H(+) = (3R)-hydroxyhexadecanoyl-[ACP] + NADP(+) [RHEA:41904]
  (3R)-hydroxyoctanoyl-[ACP] = (2E)-octenoyl-[ACP] + H2O [RHEA:41844]
  3-oxobutanoyl-[ACP] + NADPH + H(+) = (3R)-hydroxybutanoyl-[ACP] + NADP(+) [RHEA:41804]
  (2E)-butenoyl-[ACP] + NADPH + H(+) = butanoyl-[ACP] + NADP(+) [RHEA:41812]
  3-oxooctadecanoyl-[ACP] + NADPH + H(+) = (3R)-hydroxyoctadecanoyl-[ACP] + NADP(+) [RHEA:41920]
  holo-[ACP] + acetyl-CoA = acetyl-[ACP] + CoA [RHEA:41788]
  (2E)-hexenoyl-[ACP] + NADPH + H(+) = hexanoyl-[ACP] + NADP(+) [RHEA:41832]
  (2E)-hexadecenoyl-[ACP] + NADPH + H(+) = hexadecanoyl-[ACP] + NADP(+) [RHEA:41912]
  hexadecanoyl-[ACP] + H2O = hexadecanoate + holo-[ACP] + H(+) [RHEA:41932]
  (2E)-tetradecenoyl-[ACP] + NADPH + H(+) = tetradecanoyl-[ACP] + NADP(+) [RHEA:41896]
  (2E)-decenoyl-[ACP] + NADPH + H(+) = decanoyl-[ACP] + NADP(+) [RHEA:41864]
  (2E)-dodecenoyl-[ACP] + NADPH + H(+) = dodecanoyl-[ACP] + NADP(+) [RHEA:41880]
  acetyl-[ACP] + malonyl-[ACP] + H(+) = 3-oxobutanoyl-[ACP] + holo-[ACP] + CO2 [RHEA:41800]
  3-oxotetradecanoyl-[ACP] + NADPH + H(+) = (3R)-hydroxytetradecanoyl-[ACP] + NADP(+) [RHEA:41888]
  tetradecanoyl-[ACP] + H2O = tetradecanoate + holo-[ACP] + H(+) [RHEA:30123]
  (2E)-octenoyl-[ACP] + NADPH + H(+) = octanoyl-[ACP] + NADP(+) [RHEA:41848]
  (3R)-hydroxyoctadecanoyl-[ACP] = (2E)-octadecenoyl-[ACP] + H2O [RHEA:41924]
  (2E)-octadecenoyl-[ACP] + NADPH + H(+) = octadecanoyl-[ACP] + NADP(+) [RHEA:41928]
  3-oxododecanoyl-[ACP] + NADPH + H(+) = (3R)-hydroxydodecanoyl-[ACP] + NADP(+) [RHEA:41872]
Member: very-long-chain (3R)-3-hydroxyacyl-CoA dehydratase (EC 4.2.1.134). Genes: HERILL_LOCUS15233 (A0A7R8V4V3), HERILL_LOCUS16338 (A0A7R8V7Y6)
  a very-long-chain (3R)-3-hydroxyacyl-CoA = a very-long-chain (2E)-enoyl-CoA + H2O [RHEA:45812]
Other members. Genes: HERILL_LOCUS3894 (A0A7R8UHF4)

Pathway: fatty acid biosynthesis (lipid metabolism) in Hermetia illucens.
